L-arginine biosynthesis in Micromonas pusilla CCMP1545

Class: Amino-acid biosynthesis. Proteins placed by automatic annotation (unreviewed entries).

Sub-pathway: N(2)-acetyl-L-ornithine from L-glutamate
Step 1 of 4: amino-acid N-acetyltransferase (EC 2.3.1.1). Genes: MICPUCDRAFT_45566 (C1MS73)
  L-glutamate + acetyl-CoA = N-acetyl-L-glutamate + CoA + H(+) [RHEA:24292]
Step 1 of 4: amino-acid N-acetyltransferase (EC 2.3.1.1); glutamate N-acetyltransferase (EC 2.3.1.35). Genes: MICPUCDRAFT_58397 (C1MS93)
  L-glutamate + acetyl-CoA = N-acetyl-L-glutamate + CoA + H(+) [RHEA:24292]
  N(2)-acetyl-L-ornithine + L-glutamate = N-acetyl-L-glutamate + L-ornithine [RHEA:15349]

Not placed at a step:
Other members. Genes: MICPUCDRAFT_59169 (C1MWM0), MICPUCDRAFT_45942 (C1N6B7)
